AMP biosynthesis via salvage pathway in Phytoactinopolyspora halotolerans

Class: Purine metabolism. Proteins placed by automatic annotation (unreviewed entries).

Sub-pathway: AMP from ADP
Step 1 of 1: adenylate kinase (EC 2.7.4.3). Genes: adk (G1H10_08625, A0A6L9S454)
  AMP + ATP = 2 ADP [RHEA:12973]

Sub-pathway: AMP from adenine
Step 1 of 1: adenine phosphoribosyltransferase (EC 2.4.2.7). Genes: apt (G1H10_14170, A0A6L9S8E6)
  AMP + diphosphate = 5-phospho-alpha-D-ribose 1-diphosphate + adenine [RHEA:16609]
